# Bacterial secretion system - Stenotrophomonas cyclobalanopsidis
KEGG pathway scyc03070
Organism: Stenotrophomonas cyclobalanopsidis (Prokaryotes > Bacteria > other Gammaproteobacteria > Stenotrophomonas)
The steps and any description are KEGG's general ones. This genome's genes are matched to them by orthology.
Only part of this genome's gene assignments is listed here.
Class: Environmental Information Processing > Membrane transport

## Genes
  gspD (AB1723_18310): general secretion pathway protein D [K02453]
  gspG (AB1723_18270): general secretion pathway protein G [K02456]
  gspM (AB1723_18300): general secretion pathway protein M [K02462]
  secA (AB1723_18715): preprotein translocase subunit SecA [K03070; EC 7.4.2.8]
  secB (AB1723_16120): preprotein translocase subunit SecB [K03071]
  secE (AB1723_00015): preprotein translocase subunit SecE [K03073]
  secF (AB1723_04135): preprotein translocase subunit SecF [K03074]
  secG (AB1723_08805): preprotein translocase subunit SecG [K03075]
  secY (AB1723_00180): preprotein translocase subunit SecY [K03076]
  ffh (AB1723_01875): signal recognition particle subunit SRP54 [K03106; EC 3.6.5.4]
  ftsY (AB1723_03805): fused signal recognition particle receptor [K03110]
  tatA (AB1723_14880): sec-independent protein translocase protein TatA [K03116]
  tatB (AB1723_14875): sec-independent protein translocase protein TatB [K03117]
  tatC (AB1723_14870): sec-independent protein translocase protein TatC [K03118]
  virB11 (AB1723_18450): type IV secretion system protein VirB11 [K03196; EC 7.4.2.8]
  yajC (AB1723_04125): preprotein translocase subunit YajC [K03210]
  yidC (AB1723_15185): YidC/Oxa1 family membrane protein insertase [K03217]
  AB1723_02090: TolC family protein [K12340]
  AB1723_11470: TolC family outer membrane protein [K12340]
